# Zeatin biosynthesis - Pyrus communis (pear)
KEGG pathway pcox00908
Organism: Pyrus communis (pear) (Eukaryotes > Plants > Eudicots > Rose family)
Derived from the reference map by orthology, which does not show that the pathway is active here.
Only part of this genome's gene assignments is listed here.
Class: Metabolism > Metabolism of terpenoids and polyketides

## Reactions
Dimethylallyl diphosphate + tRNA => tRNA containing 6-isopentenyladenosine. Dimethylallyl diphosphate + tRNA adenine <=> Diphosphate + tRNA containing 6-isopentenyladenosine (R01122, EC 2.5.1.75). Catalysed by tRNA dimethylallyltransferase: 137742786.
Dimethylallyl diphosphate + AMP => N6-(delta2-Isopentenyl)-adenosine 5'-monophosphate. Dimethylallyl diphosphate + AMP <=> Diphosphate + N6-(delta2-Isopentenyl)-adenosine 5'-monophosphate (R04038, EC 2.5.1.27). Catalysed by adenylate dimethylallyltransferase (cytokinin synthase): 137714140, 137738353, 137741358.
N6-(delta2-Isopentenyl)-adenosine 5'-monophosphate => trans-Zeatin riboside monophosphate. N6-(delta2-Isopentenyl)-adenosine 5'-monophosphate + [Reduced NADPH---hemoprotein reductase] + Oxygen <=> trans-Zeatin riboside monophosphate + [Oxidized NADPH---hemoprotein reductase] + H2O (R08055). Catalysed by cytokinin trans-hydroxylase: 137738829, 137749370.
Dimethylallyl diphosphate + ATP => Isopentenyladenosine-5'-triphosphate. Dimethylallyl diphosphate + ATP <=> Isopentenyladenosine-5'-triphosphate + Diphosphate (R08051, EC 2.5.1.112). Catalysed by adenylate dimethylallyltransferase (cytokinin synthase): 137714140, 137738353, 137741358.
Isopentenyladenosine-5'-triphosphate => trans-Zeatin riboside triphosphate. Isopentenyladenosine-5'-triphosphate + [Reduced NADPH---hemoprotein reductase] + Oxygen <=> trans-Zeatin riboside triphosphate + [Oxidized NADPH---hemoprotein reductase] + H2O (R08053). Catalysed by cytokinin trans-hydroxylase: 137738829, 137749370.
Isopentenyladenosine-5'-diphosphate => trans-Zeatin riboside diphosphate. Isopentenyladenosine-5'-diphosphate + [Reduced NADPH---hemoprotein reductase] + Oxygen <=> trans-Zeatin riboside diphosphate + [Oxidized NADPH---hemoprotein reductase] + H2O (R08054). Catalysed by cytokinin trans-hydroxylase: 137738829, 137749370.
Dimethylallyl diphosphate + ADP => Isopentenyladenosine-5'-diphosphate. Dimethylallyl diphosphate + ADP <=> Isopentenyladenosine-5'-diphosphate + Diphosphate (R08052, EC 2.5.1.112). Catalysed by adenylate dimethylallyltransferase (cytokinin synthase): 137714140, 137738353, 137741358.
